L-cysteine biosynthesis in Achromobacter kerstersii

Class: Amino-acid biosynthesis. Proteins placed by automatic annotation (unreviewed entries).

Sub-pathway: L-cysteine from L-serine
Step 2 of 2: cysteine synthase (EC 2.5.1.47). Genes: cysM (LMG3441_02061, A0A6S6ZXZ6)
  O-acetyl-L-serine + hydrogen sulfide = L-cysteine + acetate [RHEA:14829]
